Protoporphyrin-IX biosynthesis in Helicobacter canis NCTC 12740

Class: Porphyrin-containing compound metabolism. Proteins placed by automatic annotation (unreviewed entries).

Sub-pathway: 5-aminolevulinate from L-glutamyl-tRNA(Glu)
Step 1 of 2: glutamyl-tRNA reductase (EC 1.2.1.70). Genes: hemA (HMPREF2087_01659, V8CGE0)
  (S)-4-amino-5-oxopentanoate + tRNA(Glu) + NADP(+) = L-glutamyl-tRNA(Glu) + NADPH + H(+) [RHEA:12344]
Step 2 of 2: glutamate-1-semialdehyde 2,1-aminomutase (EC 5.4.3.8). Genes: hemL (HMPREF2087_01553, V8CF37)
  (S)-4-amino-5-oxopentanoate = 5-aminolevulinate [RHEA:14265]

Sub-pathway: coproporphyrinogen-III from 5-aminolevulinate
Step 1 of 4: porphobilinogen synthase (EC 4.2.1.24). Genes: HMPREF2087_00077 (V8CIH9)
  2 5-aminolevulinate = porphobilinogen + 2 H2O + H(+) [RHEA:24064]
Step 2 of 4: hydroxymethylbilane synthase (EC 2.5.1.61). Genes: hemC (HMPREF2087_01662, V8CEN5)
  4 porphobilinogen + H2O = hydroxymethylbilane + 4 NH4(+) [RHEA:13185]
Step 4 of 4: uroporphyrinogen decarboxylase (EC 4.1.1.37). Genes: hemE (HMPREF2087_00826, V8CLD1)
  uroporphyrinogen III + 4 H(+) = coproporphyrinogen III + 4 CO2 [RHEA:19865]

Sub-pathway: protoporphyrinogen-IX from coproporphyrinogen-III (AdoMet route)
Step 1 of 1: coproporphyrinogen dehydrogenase (EC 1.3.98.3). Genes: HMPREF2087_00567 (V8CJS0)
  coproporphyrinogen III + 2 S-adenosyl-L-methionine = protoporphyrinogen IX + 2 5'-deoxyadenosine + 2 L-methionine + 2 CO2 [RHEA:15425]

Sub-pathway: protoporphyrin-IX from protoporphyrinogen-IX
Step 1 of 1. Genes: HMPREF2087_00355 (V8CK51)
  protoporphyrinogen IX + 3 A = protoporphyrin IX + 3 AH2 [RHEA:62000]
